Lanosterol biosynthesis in Strix occidentalis caurina

Class: Terpene metabolism. Proteins placed by automatic annotation (unreviewed entries).

Sub-pathway: lanosterol from farnesyl diphosphate
Step 1 of 3: squalene synthase (EC 2.5.1.21). Genes: ENSSOCG00000009004.1 (A0A8D0KV31)
  2 (2E,6E)-farnesyl diphosphate + NADH + H(+) = squalene + 2 diphosphate + NAD(+) [RHEA:32299]
  2 (2E,6E)-farnesyl diphosphate + NADPH + H(+) = squalene + 2 diphosphate + NADP(+) [RHEA:32295]
  2 (2E,6E)-farnesyl diphosphate = presqualene diphosphate + diphosphate [RHEA:22672]
  presqualene diphosphate + NADH + H(+) = squalene + diphosphate + NAD(+) [RHEA:22228]
  presqualene diphosphate + NADPH + H(+) = squalene + diphosphate + NADP(+) [RHEA:22232]
Step 2 of 3: squalene monooxygenase (EC 1.14.14.17). Genes: ENSSOCG00000001759.1 (A0A8D0EN71)
  squalene + reduced [NADPH--hemoprotein reductase] + O2 = (S)-2,3-epoxysqualene + oxidized [NADPH--hemoprotein reductase] + H2O + H(+) [RHEA:25282]
